One subsystem of 9601 (GEMsforTrophicLevels), a genome-scale metabolic model of Pongo abelii: 35 reactions and 42 genes.

1. HMR_2437
   linoleate + O2 → 9(S)-HPODE  (cytosol)

2. HMR_2438, EC 1.14.99.1
   9(S)-HPODE + H+ + NADPH ⇌ 9-hydroxyoctadecadienoate + H2O + NADP+  (cytosol)
   Genes: PTGS2 or PTGS1

3. HMR_2439, EC 1.13.11.45
   linoleate + O2 → 11-HpODE  (cytosol)
   Evidence: PMID 11686005

4. Linoleate 13S-Lipoxygenase, EC 1.13.11.12, 1.13.11.33
   linoleate + O2 → 13(S)-HPODE  (cytosol)
   Genes: ALOX15 or ALOX15B

5. HMR_2441, EC 1.11.1.9
   13(S)-HPODE + H+ + NADPH → 13(S)-HODE + H2O + NADP+  (cytosol)
   Genes: GPX7 or GPX2 or LOC100447051 or ENSPPYG00000015467 or GPX3 or GPX6 or GPX1

6. HMR_2442
   13(S)-HPODE + H2O ⇌ 4-hydroperoxy-2-nonenal + nonanoic acid  (cytosol)
   Evidence: PMID 11408659, 11686005

7. HMR_2453
   4-hydroperoxy-2-nonenal ⇌ 4-oxo-2-nonenal + H2O  (cytosol)
   Evidence: PMID 11408659, 11686005

8. HMR_2451
   1-hydroperoxy-8-carboxyoctyl-3,4-epoxynon-(2E)-enyl-ether ⇌ 4-oxo-2-nonenal + azelaic acid + 3 H+  (cytosol)
   Evidence: PMID 11686005, 11408659

9. HMR_2452
   1-hydroperoxy-8-carboxyoctyl-3,4-epoxynon-(2E)-enyl-ether ⇌ 3,4-epoxynonanal + azelaic acid + H+  (cytosol)
   Evidence: PMID 11686005, 11408659

10. HMR_2454
   3,4-epoxynonanal ⇌ 4-hydroxy-2-nonenal  (cytosol)
   Evidence: PMID 11686005, 11408659

11. HMR_2443
   13(S)-HPODE + ferricytochrome C + H+ ⇌ 13-oxy-radical-octadecadienoate + ferrocytochrome C + H2O  (cytosol)

12. HMR_2444
   13-oxo-(9Z,11E)-tridecadienoate + pentyl radical ⇌ 13-oxy-radical-octadecadienoate  (cytosol)
   Evidence: PMID 11742529

13. HMR_2445
   12,13-epoxylinoleic acid-radical ⇌ 13-oxy-radical-octadecadienoate  (cytosol)
   Evidence: PMID 11742529

14. HMR_2447
   12,13-epoxy-9-alkoxy-(10E)-octadecenoate + ferricytochrome C + H2O ⇌ 12,13-epoxy-9-hydroperoxy-(10E)-octadecenoate + ferrocytochrome C + H+  (cytosol)

15. HMR_2446
   12,13-epoxy-9-hydroperoxy-(10E)-octadecenoate + monodehydroascorbate ⇌ 12,13-epoxylinoleic acid-radical + ascorbate + O2  (cytosol)
   Evidence: PMID 11742529

16. HMR_2455, EC 1.14.14.1
   H+ + linoleate + NADPH + O2 → 9(10)-EpOME + H2O + NADP+  (cytosol)
   Genes: CYP2J2 or CYP4X1 or LOC100444727 or CYP4B1 or CYP2C9 or CYP2C8 or CYP2E1 or CYP19A1 or CYP1A1 or CYP1A2 or ENSPPYG00000009675 or LOC100461079 or LOC100457779 or LOC100458875 or CYP2S1 or LOC100453198 or ENSPPYG00000012485 or CYP2U1 or ENSPPYG00000017387 or ENSPPYG00000017389 or LOC100436782

17. HMR_2459, EC 3.3.2.9, 3.3.2.10
   9(10)-EpOME + H2O ⇌ 9,10-hydroxyoctadec-12(Z)-enoate  (cytosol)
   Genes: LOC100437687 or EPHX2
   Evidence: PMID 10933884

18. HMR_2461, EC 2.4.1.17
   9,10-hydroxyoctadec-12(Z)-enoate + UDP-glucuronate ⇌ 9-hydroxy-10-O-D-glucuronoside-(12Z)-octadecenoate + H+ + UDP  (cytosol)
   Genes: ENSPPYG00000013293 or UGT2A3 or ENSPPYG00000014786 or ENSPPYG00000014789 or LOC100447782 or ENSPPYG00000015281 or UGT3A1 or ENSPPYG00000029463
   Evidence: PMID 10933884

19. HMR_2463, EC 2.4.1.17
   10-hydroxy-octadec-(12Z)-enoate-9-beta-D-glucuronide + H+ + UDP ⇌ 9,10-hydroxyoctadec-12(Z)-enoate + UDP-glucuronate  (cytosol)
   Genes: ENSPPYG00000013293 or UGT2A3 or ENSPPYG00000014786 or ENSPPYG00000014789 or LOC100447782 or ENSPPYG00000015281 or UGT3A1 or ENSPPYG00000029463
   Evidence: PMID 10933884

20. HMR_2467, EC 2.4.1.17
   12,13-hydroxyoctadec-9(z)-enoate + UDP-glucuronate ⇌ 12-hydroxy-13-O-D-glucuronoside-octadec-(9Z)-enoate + H+ + UDP  (cytosol)
   Genes: ENSPPYG00000013293 or UGT2A3 or ENSPPYG00000014786 or ENSPPYG00000014789 or LOC100447782 or ENSPPYG00000015281 or UGT3A1 or ENSPPYG00000029463
   Evidence: PMID 10933884

21. HMR_2469, EC 2.4.1.17
   12,13-hydroxyoctadec-9(z)-enoate + UDP-glucuronate ⇌ 12-O-D-glucuronoside-13-hydroxyoctadec-(9Z)-enoate + H+ + UDP  (cytosol)
   Genes: ENSPPYG00000013293 or UGT2A3 or ENSPPYG00000014786 or ENSPPYG00000014789 or LOC100447782 or ENSPPYG00000015281 or UGT3A1 or ENSPPYG00000029463
   Evidence: PMID 10933884

22. HMR_2456, EC 1.14.14.1
   H+ + linoleate + NADPH + O2 → 9(10)-EpOME + H2O + NADP+  (endoplasmic reticulum)
   Genes: CYP2J2 or CYP4X1 or LOC100444727 or CYP4B1 or CYP2C9 or CYP2C8 or CYP2E1 or CYP19A1 or CYP1A1 or CYP1A2 or ENSPPYG00000009675 or LOC100461079 or LOC100457779 or LOC100458875 or CYP2S1 or LOC100453198 or ENSPPYG00000012485 or CYP2U1 or ENSPPYG00000017387 or ENSPPYG00000017389 or LOC100436782

23. HMR_2460, EC 3.3.2.9, 3.3.2.10
   9(10)-EpOME + H2O ⇌ 9,10-hydroxyoctadec-12(Z)-enoate  (endoplasmic reticulum)
   Genes: LOC100437687 or EPHX2
   Evidence: PMID 10933884

24. HMR_2462, EC 2.4.1.17
   9,10-hydroxyoctadec-12(Z)-enoate + UDP-glucuronate → 9-hydroxy-10-O-D-glucuronoside-(12Z)-octadecenoate + H+ + UDP  (endoplasmic reticulum)
   Genes: ENSPPYG00000013293 or UGT2A3 or ENSPPYG00000014786 or ENSPPYG00000014789 or LOC100447782 or ENSPPYG00000015281 or UGT3A1 or ENSPPYG00000029463
   Evidence: PMID 10933884

25. HMR_2464, EC 2.4.1.17
   9,10-hydroxyoctadec-12(Z)-enoate + UDP-glucuronate → 10-hydroxy-octadec-(12Z)-enoate-9-beta-D-glucuronide + H+ + UDP  (endoplasmic reticulum)
   Genes: ENSPPYG00000013293 or UGT2A3 or ENSPPYG00000014786 or ENSPPYG00000014789 or LOC100447782 or ENSPPYG00000015281 or UGT3A1 or ENSPPYG00000029463
   Evidence: PMID 10933884

26. Unspecific Monooxygenase, EC 1.14.14.1
   H+ + linoleate + NADPH + O2 → 12(13)-EpOME + H2O + NADP+  (cytosol)
   Genes: CYP2J2 or CYP4X1 or LOC100444727 or CYP4B1 or CYP2C9 or CYP2C8 or CYP2E1 or CYP19A1 or CYP1A1 or CYP1A2 or ENSPPYG00000009675 or LOC100461079 or LOC100457779 or LOC100458875 or CYP2S1 or LOC100453198 or ENSPPYG00000012485 or CYP2U1 or ENSPPYG00000017387 or ENSPPYG00000017389 or LOC100436782

27. HMR_2465, EC 3.3.2.9, 3.3.2.10
   12(13)-EpOME + H2O ⇌ 12,13-hydroxyoctadec-9(z)-enoate  (cytosol)
   Genes: LOC100437687 or EPHX2
   Evidence: PMID 10933884

28. HMR_2458, EC 1.14.14.1
   H+ + linoleate + NADPH + O2 → 12(13)-EpOME + H2O + NADP+  (endoplasmic reticulum)
   Genes: CYP2J2 or CYP4X1 or LOC100444727 or CYP4B1 or CYP2C9 or CYP2C8 or CYP2E1 or CYP19A1 or CYP1A1 or CYP1A2 or ENSPPYG00000009675 or LOC100461079 or LOC100457779 or LOC100458875 or CYP2S1 or LOC100453198 or ENSPPYG00000012485 or CYP2U1 or ENSPPYG00000017387 or ENSPPYG00000017389 or LOC100436782

29. HMR_2466, EC 3.3.2.9, 3.3.2.10
   12(13)-EpOME + H2O ⇌ 12,13-hydroxyoctadec-9(z)-enoate  (endoplasmic reticulum)
   Genes: LOC100437687 or EPHX2
   Evidence: PMID 10933884

30. HMR_2468, EC 2.4.1.17
   12,13-hydroxyoctadec-9(z)-enoate + UDP-glucuronate → 12-hydroxy-13-O-D-glucuronoside-octadec-(9Z)-enoate + H+ + UDP  (endoplasmic reticulum)
   Genes: ENSPPYG00000013293 or UGT2A3 or ENSPPYG00000014786 or ENSPPYG00000014789 or LOC100447782 or ENSPPYG00000015281 or UGT3A1 or ENSPPYG00000029463
   Evidence: PMID 10933884

31. HMR_2470, EC 2.4.1.17
   12,13-hydroxyoctadec-9(z)-enoate + UDP-glucuronate → 12-O-D-glucuronoside-13-hydroxyoctadec-(9Z)-enoate + H+ + UDP  (endoplasmic reticulum)
   Genes: ENSPPYG00000013293 or UGT2A3 or ENSPPYG00000014786 or ENSPPYG00000014789 or LOC100447782 or ENSPPYG00000015281 or UGT3A1 or ENSPPYG00000029463
   Evidence: PMID 10933884

32. HMR_2448
   12,13-epoxy-9-alkoxy-(10E)-octadecenoate + H+ ⇌ octanoate radical + trans-4,5-epoxy-(2E)-decenal  (cytosol)
   Evidence: PMID 11742529

33. HMR_2449
   12,13-epoxy-9-alkoxy-(10E)-octadecenoate + H2O → 9,10-12,13-diepoxy-octadecanoate + hydroxide  (cytosol)
   Evidence: PMID 11686005, 11408659

34. HMR_2450
   9,10-12,13-diepoxy-octadecanoate + O2 → 1-hydroperoxy-8-carboxyoctyl-3,4-epoxynon-(2E)-enyl-ether  (cytosol)
   Evidence: PMID 11686005, 11408659

35. RE3410C, EC 4.2.1.17
   9,10-12,13-diepoxy-octadecanoate → 12,13-epoxy-9-alkoxy-(10E)-octadecenoate + H+  (cytosol)
   Evidence: PMID 11408659, 11686005

Subsystem: Linoleate metabolism